Organism: Rattus norvegicus (translated from human by orthology)

Regulation collected from pathway and interaction resources:
1. Binding partners, no direction known: Ikbkg [InnateDB, Lit-BM-17; PMID 20098747]

Target: Ammecr1l
Identifier: G3V9S2